Pathway: Bacterial secretion system - Neobacillus niacini
KEGG pathway nna03070
Organism: Neobacillus niacini (Prokaryotes > Bacteria > Bacilli > Neobacillus)
Genes are placed on KEGG's reference pathway by orthology. The organism may not use every step.
Only part of this genome's gene assignments is listed here.
Class: Environmental Information Processing > Membrane transport

[Genes]
* secE (ACN6MT_03485): preprotein translocase subunit SecE [K03073]
* secG (ACN6MT_09590): preprotein translocase subunit SecG [K03075]
* secY (ACN6MT_03310): preprotein translocase subunit SecY [K03076]
* ffh (ACN6MT_24990): signal recognition particle subunit SRP54 [K03106; EC 3.6.5.4]
* ftsY (ACN6MT_25000): fused signal recognition particle receptor [K03110]
* tatC (ACN6MT_00910): sec-independent protein translocase protein TatC [K03118]
* tatC (ACN6MT_14595): sec-independent protein translocase protein TatC [K03118]
* yajC (ACN6MT_12280): preprotein translocase subunit YajC [K03210]
* spoIIIJ (ACN6MT_04165): YidC/Oxa1 family membrane protein insertase [K03217]
* yidC (ACN6MT_14995): YidC/Oxa1 family membrane protein insertase [K03217]
* secDF (ACN6MT_12305): SecD/SecF fusion protein [K12257]
